AGORA2 Brevundimonas bacteroides DSM 4726: Vitamin B6 metabolism
Organism: Brevundimonas bacteroides DSM 4726
11 reactions and 8 genes.

1. Erythrose 4-phosphate dehydrogenase (E4PD), EC 1.2.1.72
   D-Erythrose 4-phosphate + H2O + NAD+ <-> 4-Phospho-D-erythronate + 2 H+ + NADH  (cytosol)
   Genes: g.240103.CDS.1257

2. O-Phospho-4-hydroxy-L-threonine:2-oxoglutarate aminotransferase (OHPBAT), EC 2.6.1.52
   L-glutamate + 2-Oxo-3-hydroxy-4-phosphobutanoate <-> 2-Oxoglutarate + O-Phospho-4-hydroxy-L-threonine  (cytosol)
   Genes: g.240103.CDS.1483

3. 4-Hydroxy-L-threonine synthase (4HTHRS), EC 4.2.3.1
   H2O + O-Phospho-4-hydroxy-L-threonine -> 4-Hydroxy-L-threonine + phosphate  (cytosol)
   Genes: g.240103.CDS.1416

4. NAD-dependent threonine 4-phosphate dehydrogenase (PHTHRDH), EC 1.1.1.262
   NAD+ + O-Phospho-4-hydroxy-L-threonine <-> 2-Amino-3-oxo-4-phosphonooxybutyrate + H+ + NADH  (cytosol)
   Genes: g.240103.CDS.722 or g.240103.CDS.722

5. 4-hydroxythreonine-4-phosphate dehydrogenase (AMOPBHL), EC 1.1.1.262
   2-Amino-3-oxo-4-phosphonooxybutyrate + H+ -> 3-Amino-2-oxopropyl phosphate + CO2  (cytosol)
   Genes: g.240103.CDS.722

6. pyridoxine 5-phosphate synthase (PDX5PSYN), EC 2.6.99.2
   3-Amino-2-oxopropyl phosphate + 1-deoxy-D-xylulose 5-phosphate -> 2 H2O + H+ + Pyridoxine 5-phosphate + phosphate  (cytosol)
   Genes: g.240103.CDS.1138

7. Pyridoxine 5-Phosphate Oxidase (PDX5PO), EC 1.4.3.5
   O2 + Pyridoxine 5-phosphate -> Hydrogen peroxide + Pyridoxal 5-phosphate  (cytosol)
   Genes: g.240103.CDS.1841 or g.240103.CDS.3049

8. Pyridoxamine Kinase (PYDAMK), EC 2.7.1.35
   ATP + Pyridoxamine -> ADP + H+ + Pyridoxamine 5-phosphate  (cytosol)
   Genes: g.240103.CDS.1135

9. Pyridoxamine 5-Phosphate Oxidase (PYAM5POr), EC 1.4.3.5
   H2O + O2 + Pyridoxamine 5-phosphate -> Hydrogen peroxide + Ammonium + Pyridoxal 5-phosphate  (cytosol)
   Genes: g.240103.CDS.1841 or g.240103.CDS.3049

10. Pyridoxal Kinase (PYDXK), EC 2.7.1.35
   ATP + Pyridoxal -> ADP + H+ + Pyridoxal 5-phosphate  (cytosol)
   Genes: g.240103.CDS.1135

11. Pyridoxine Kinase (PYDXNK), EC 2.7.1.35
   ATP + Pyridoxine -> ADP + H+ + Pyridoxine 5-phosphate  (cytosol)
   Genes: g.240103.CDS.1135

Genes: g.240103.CDS.1416, g.240103.CDS.722, g.240103.CDS.1257, g.240103.CDS.1483, g.240103.CDS.1841, g.240103.CDS.3049, g.240103.CDS.1138, g.240103.CDS.1135